Fatty acid biosynthesis - Rathayibacter toxicus WAC3373
KEGG pathway rtc00061
Organism: Rathayibacter toxicus WAC3373 (Prokaryotes > Bacteria > Actinomycetota > Rathayibacter)
The steps and any description are KEGG's general ones. This genome's genes are matched to them by orthology.
Class: Metabolism > Lipid metabolism

Fatty acid biosynthesis, initiation (module M00082, partly present):
1) Acetyl-CoA <=> Malonyl-CoA. ATP + Acetyl-CoA + HCO3- <=> ADP + Orthophosphate + Malonyl-CoA (R00742, EC 6.4.1.2). Catalysed by acetyl-CoA/propionyl-CoA/long-chain acyl-CoA carboxylase, biotin carboxylase, biotin carboxyl carrier protein: APU90_08140.
2) Malonyl-CoA => Malonyl-[acyl-carrier protein]. Malonyl-CoA + Acyl-carrier protein <=> CoA + Malonyl-[acyl-carrier protein] (R01626, EC 2.3.1.39). Catalysed by [acyl-carrier-protein] S-malonyltransferase: APU90_01075.
3) From the substrate of step 1: Acetyl-CoA => Acetyl-[acyl-carrier protein]. Reaction R01624. No gene is listed for this step.
4) Acetyl-[acyl-carrier protein] + Malonyl-[acyl-carrier protein] => Acetoacetyl-[acp]. Acetyl-[acyl-carrier protein] + Malonyl-[acyl-carrier protein] <=> Acetoacetyl-[acp] + CO2 + Acyl-carrier protein (R04355, EC 2.3.1.179). Catalysed by 3-oxoacyl-[acyl-carrier-protein] synthase II: APU90_01090, APU90_09600, APU90_09680.
Alternative to steps 3-4: Acetyl-CoA + Malonyl-[acyl-carrier protein] => Acetoacetyl-[acp]. Acetyl-CoA + Malonyl-[acyl-carrier protein] <=> Acetoacetyl-[acp] + CoA + CO2 (R10707, EC 2.3.1.180). Catalysed by 3-oxoacyl-[acyl-carrier-protein] synthase III: APU90_01080.

Further reactions:
Acetoacetyl-[acp] <=> (3R)-3-Hydroxybutanoyl-[acyl-carrier protein]. (3R)-3-Hydroxybutanoyl-[acyl-carrier protein] + NADP+ <=> Acetoacetyl-[acp] + NADPH + H+ (R04533, EC 1.1.1.100). Catalysed by 3-oxoacyl-[acyl-carrier protein] reductase: APU90_10475, APU90_00085.
Butyryl-[acp] + Malonyl-[acyl-carrier protein] => 3-Oxohexanoyl-[acp]. Butyryl-[acp] + Malonyl-[acyl-carrier protein] <=> 3-Oxohexanoyl-[acp] + CO2 + Acyl-carrier protein (R04952, EC 2.3.1.179). Catalysed by 3-oxoacyl-[acyl-carrier-protein] synthase II: APU90_01090, APU90_09600, APU90_09680.
3-Oxohexanoyl-[acp] <=> (3R)-3-Hydroxyhexanoyl-[acyl-carrier protein]. (3R)-3-Hydroxyhexanoyl-[acyl-carrier protein] + NADP+ <=> 3-Oxohexanoyl-[acp] + NADPH + H+ (R04953, EC 1.1.1.100). Catalysed by 3-oxoacyl-[acyl-carrier protein] reductase: APU90_10475, APU90_00085.
Hexanoyl-[acp] + Malonyl-[acyl-carrier protein] => 3-Oxooctanoyl-[acp]. Hexanoyl-[acp] + Malonyl-[acyl-carrier protein] <=> 3-Oxooctanoyl-[acp] + CO2 + Acyl-carrier protein (R04957, EC 2.3.1.179). Catalysed by 3-oxoacyl-[acyl-carrier-protein] synthase II: APU90_01090, APU90_09600, APU90_09680.
3-Oxooctanoyl-[acp] <=> (3R)-3-Hydroxyoctanoyl-[acyl-carrier protein]. (3R)-3-Hydroxyoctanoyl-[acyl-carrier protein] + NADP+ <=> 3-Oxooctanoyl-[acp] + NADPH + H+ (R04536, EC 1.1.1.100). Catalysed by 3-oxoacyl-[acyl-carrier protein] reductase: APU90_10475, APU90_00085.
Octanoyl-[acp] + Malonyl-[acyl-carrier protein] => 3-Oxodecanoyl-[acp]. Octanoyl-[acp] + Malonyl-[acyl-carrier protein] <=> 3-Oxodecanoyl-[acp] + CO2 + Acyl-carrier protein (R04960, EC 2.3.1.179). Catalysed by 3-oxoacyl-[acyl-carrier-protein] synthase II: APU90_01090, APU90_09600, APU90_09680.
3-Oxodecanoyl-[acp] <=> (3R)-3-Hydroxydecanoyl-[acyl-carrier protein]. (3R)-3-Hydroxydecanoyl-[acyl-carrier protein] + NADP+ <=> 3-Oxodecanoyl-[acp] + NADPH (R04534, EC 1.1.1.100). Catalysed by 3-oxoacyl-[acyl-carrier protein] reductase: APU90_10475, APU90_00085.
Decanoyl-[acp] + Malonyl-[acyl-carrier protein] => 3-Oxododecanoyl-[acp]. Decanoyl-[acp] + Malonyl-[acyl-carrier protein] <=> 3-Oxododecanoyl-[acp] + CO2 + Acyl-carrier protein (R04963, EC 2.3.1.179). Catalysed by 3-oxoacyl-[acyl-carrier-protein] synthase II: APU90_01090, APU90_09600, APU90_09680.
3-Oxododecanoyl-[acp] <=> (3R)-3-Hydroxydodecanoyl-[acyl-carrier protein]. (3R)-3-Hydroxydodecanoyl-[acyl-carrier protein] + NADP+ <=> 3-Oxododecanoyl-[acp] + NADPH + H+ (R04964, EC 1.1.1.100). Catalysed by 3-oxoacyl-[acyl-carrier protein] reductase: APU90_10475, APU90_00085.
Dodecanoyl-[acyl-carrier protein] + Malonyl-[acyl-carrier protein] => 3-Oxotetradecanoyl-[acp]. Dodecanoyl-[acyl-carrier protein] + Malonyl-[acyl-carrier protein] <=> 3-Oxotetradecanoyl-[acp] + CO2 + Acyl-carrier protein (R04726, EC 2.3.1.179). Catalysed by 3-oxoacyl-[acyl-carrier-protein] synthase II: APU90_01090, APU90_09600, APU90_09680.
3-Oxotetradecanoyl-[acp] <=> (3R)-3-Hydroxytetradecanoyl-[acyl-carrier protein]. (3R)-3-Hydroxytetradecanoyl-[acyl-carrier protein] + NADP+ <=> 3-Oxotetradecanoyl-[acp] + NADPH + H+ (R04566, EC 1.1.1.100). Catalysed by 3-oxoacyl-[acyl-carrier protein] reductase: APU90_10475, APU90_00085.
Tetradecanoyl-[acp] + Malonyl-[acyl-carrier protein] => 3-Oxohexadecanoyl-[acp]. Tetradecanoyl-[acp] + Malonyl-[acyl-carrier protein] <=> 3-Oxohexadecanoyl-[acp] + CO2 + Acyl-carrier protein (R04968, EC 2.3.1.179). Catalysed by 3-oxoacyl-[acyl-carrier-protein] synthase II: APU90_01090, APU90_09600, APU90_09680.
3-Oxohexadecanoyl-[acp] <=> (3R)-3-Hydroxypalmitoyl-[acyl-carrier protein]. (3R)-3-Hydroxypalmitoyl-[acyl-carrier protein] + NADP+ <=> 3-Oxohexadecanoyl-[acp] + NADPH + H+ (R04543, EC 1.1.1.100). Catalysed by 3-oxoacyl-[acyl-carrier protein] reductase: APU90_10475, APU90_00085.
Hexadecanoic acid => Palmitoyl-CoA. ATP + Hexadecanoic acid + CoA <=> AMP + Palmitoyl-CoA + Diphosphate (R01280, EC 6.2.1.3). Catalysed by long-chain-fatty-acid---CoA ligase: APU90_00675, APU90_01555.
Acyl-[acyl-carrier protein] + Malonyl-[acyl-carrier protein] => 3-Oxoacyl-[acyl-carrier protein]. Acyl-[acyl-carrier protein] + Malonyl-[acyl-carrier protein] <=> 3-Oxoacyl-[acyl-carrier protein] + CO2 + Acyl-carrier protein (R02768, EC 2.3.1.179). Catalysed by 3-oxoacyl-[acyl-carrier-protein] synthase II: APU90_01090, APU90_09600, APU90_09680.
3-Oxoacyl-[acyl-carrier protein] <=> (3R)-3-Hydroxyacyl-[acyl-carrier protein]. (3R)-3-Hydroxyacyl-[acyl-carrier protein] + NADP+ <=> 3-Oxoacyl-[acyl-carrier protein] + NADPH + H+ (R02767, EC 1.1.1.100). Catalysed by 3-oxoacyl-[acyl-carrier protein] reductase: APU90_10475, APU90_00085.
Hexadecanoyl-[acp] + Malonyl-[acyl-carrier protein] => 3-Oxostearoyl-[acp]. Hexadecanoyl-[acp] + Malonyl-[acyl-carrier protein] <=> 3-Oxostearoyl-[acp] + Acyl-carrier protein + CO2 (R07762, EC 2.3.1.179). Catalysed by 3-oxoacyl-[acyl-carrier-protein] synthase II: APU90_01090, APU90_09600, APU90_09680.
3-Oxostearoyl-[acp] <=> (3R)-3-Hydroxyoctadecanoyl-[acyl-carrier protein]. 3-Oxostearoyl-[acp] + NADPH + H+ <=> (3R)-3-Hydroxyoctadecanoyl-[acyl-carrier protein] + NADP+ (R07763, EC 1.1.1.100). Catalysed by 3-oxoacyl-[acyl-carrier protein] reductase: APU90_10475, APU90_00085.
Long-chain fatty acid => Long-chain acyl-CoA. ATP + Long-chain fatty acid + CoA <=> AMP + Diphosphate + Long-chain acyl-CoA (R00390, EC 6.2.1.3). Catalysed by long-chain-fatty-acid---CoA ligase: APU90_00675, APU90_01555.

Other genes on the map:
APU90_01085: acyl carrier protein [K02078]
APU90_09585: hypothetical protein [K02078]
APU90_09670: hypothetical protein [K02078]

Modules complete in this genome:
beta-Oxidation, acyl-CoA synthesis (M00086)
